Glycine, serine and threonine metabolism - Natronococcus occultus
KEGG pathway nou00260
Organism: Natronococcus occultus (Prokaryotes > Archaea > Methanobacteriota > Natronococcus)
Genes are placed on KEGG's reference pathway by orthology. The organism may not use every step.
Class: Metabolism > Amino acid metabolism

Threonine biosynthesis, aspartate => homoserine => threonine (module M00018, complete in this genome)
1) L-Aspartate => 4-Phospho-L-aspartate. ATP + L-Aspartate <=> ADP + 4-Phospho-L-aspartate (R00480, EC 2.7.2.4). Catalysed by aspartate kinase: Natoc_0006.
2) 4-Phospho-L-aspartate => L-Aspartate 4-semialdehyde. L-Aspartate 4-semialdehyde + Orthophosphate + NADP+ <=> 4-Phospho-L-aspartate + NADPH + H+ (R02291, EC 1.2.1.11). Catalysed by aspartate-semialdehyde dehydrogenase: Natoc_3830.
3) L-Aspartate 4-semialdehyde <=> L-Homoserine. L-Homoserine + NAD+ <=> L-Aspartate 4-semialdehyde + NADH + H+ (R01773, EC 1.1.1.3). Catalysed by homoserine dehydrogenase: Natoc_2126. Alternatively: L-Homoserine + NADP+ <=> L-Aspartate 4-semialdehyde + NADPH + H+ (R01775, EC 1.1.1.3). Catalysed by homoserine dehydrogenase: Natoc_2126.
4) L-Homoserine => O-Phospho-L-homoserine. ATP + L-Homoserine <=> ADP + O-Phospho-L-homoserine (R01771, EC 2.7.1.39). Catalysed by homoserine kinase: Natoc_2066.
5) O-Phospho-L-homoserine => L-Threonine. O-Phospho-L-homoserine + H2O <=> L-Threonine + Orthophosphate (R01466, EC 4.2.3.1). Catalysed by threonine synthase: Natoc_0158, Natoc_2673.

Glycine cleavage system (module M00621, complete in this genome)
1) Glycine + Lipoylprotein <=> [Protein]-S8-aminomethyldihydrolipoyllysine + CO2 (R03425, EC 1.4.4.2). Catalysed by glycine cleavage system P protein (glycine dehydrogenase) subunit 1: Natoc_2849, Natoc_4334; glycine cleavage system P protein (glycine dehydrogenase) subunit 2: Natoc_2848, Natoc_4335.
2) [Protein]-S8-aminomethyldihydrolipoyllysine + Tetrahydrofolate <=> Dihydrolipoylprotein + 5,10-Methylenetetrahydrofolate + Ammonia (R04125, EC 2.1.2.10). Catalysed by glycine cleavage system T protein (aminomethyltransferase): Natoc_2385, Natoc_2858, Natoc_4332.
3) Dihydrolipoylprotein => Lipoylprotein. Dihydrolipoylprotein + NAD+ <=> Lipoylprotein + NADH + H+ (R03815, EC 1.8.1.4). Catalysed by dihydrolipoyl dehydrogenase: Natoc_3843, Natoc_4336.
4) From the substrate of step 2: Glycine + Tetrahydrofolate => Ammonia + 5,10-Methylenetetrahydrofolate. Glycine + Tetrahydrofolate + NAD+ <=> 5,10-Methylenetetrahydrofolate + Ammonia + CO2 + NADH + H+ (R01221, EC 1.4.1.27). Catalysed by glycine cleavage system P protein (glycine dehydrogenase) subunit 1: Natoc_2849, Natoc_4334; glycine cleavage system P protein (glycine dehydrogenase) subunit 2: Natoc_2848, Natoc_4335; dihydrolipoyl dehydrogenase: Natoc_3843, Natoc_4336; glycine cleavage system T protein (aminomethyltransferase): Natoc_2385, Natoc_2858, Natoc_4332; glycine cleavage system H protein: Natoc_2859, Natoc_4333.

Betaine degradation, bacteria, betaine => pyruvate (module M00975, partly present)
1) Betaine => N,N-Dimethylglycine. Reaction R13016. No gene is listed for this step.
2) N,N-Dimethylglycine => Sarcosine. N,N-Dimethylglycine + Tetrahydrofolate + Oxygen <=> Sarcosine + 5,10-Methylenetetrahydrofolate + Hydrogen peroxide (R01564, EC 1.5.3.10). Catalysed by dimethylglycine oxidase: Natoc_3307.
3) Sarcosine => Glycine. Sarcosine + H2O + Oxygen <=> Glycine + Formaldehyde + Hydrogen peroxide (R00610, EC 1.5.3.1). Catalysed by sarcosine oxidase: Natoc_2313.
4) Glycine <=> L-Serine. 5,10-Methylenetetrahydrofolate + Glycine + H2O <=> Tetrahydrofolate + L-Serine (R00945, EC 2.1.2.1). Catalysed by glycine hydroxymethyltransferase: Natoc_1537, Natoc_3112, Natoc_3304.
5) L-Serine => Pyruvate. L-Serine <=> Pyruvate + Ammonia (R00220, EC 4.3.1.19). Catalysed by threonine dehydratase: Natoc_1839, Natoc_2192, Natoc_3110, Natoc_3306, Natoc_4331.

Serine biosynthesis, glycerate-3P => serine (module M00020, partly present)
1) 3-Phospho-D-glycerate <=> 3-Phosphonooxypyruvate. 3-Phospho-D-glycerate + NAD+ <=> 3-Phosphonooxypyruvate + NADH + H+ (R01513, EC 1.1.1.95). Catalysed by D-3-phosphoglycerate dehydrogenase / 2-oxoglutarate reductase: Natoc_1240, Natoc_1265, Natoc_2789, Natoc_3938.
2) 3-Phosphonooxypyruvate <=> O-Phospho-L-serine. Reaction R04173. No gene is listed for this step.
3) O-Phospho-L-serine => L-Serine. O-Phospho-L-serine + H2O <=> L-Serine + Orthophosphate (R00582, EC 3.1.3.3). Catalysed by phosphoserine phosphatase: Natoc_3942.

Further reactions
  L-Aspartate 4-semialdehyde => L-2,4-Diaminobutanoate. L-Glutamate + L-Aspartate 4-semialdehyde <=> 2-Oxoglutarate + L-2,4-Diaminobutanoate (R06977, EC 2.6.1.76). Catalysed by diaminobutyrate-2-oxoglutarate transaminase: Natoc_2623.
  Ectoine => N(alpha)-Acetyl-L-2,4-diaminobutyrate. Ectoine + H2O <=> N(alpha)-Acetyl-L-2,4-diaminobutyrate (R09800, EC 3.5.4.44). Catalysed by ectoine hydrolase: Natoc_1848.
  L-Cystathionine <=> L-Cysteine. L-Cystathionine + H2O <=> L-Cysteine + Ammonia + 2-Oxobutanoate (R01001, EC 4.4.1.1). Catalysed by cystathionine gamma-lyase: Natoc_2590.
  5-Hydroxyectoine <=> (2S,3S)-2-Acetamido-3-hydroxy-4-aminobutyrate. 5-Hydroxyectoine + H2O <=> (2S,3S)-2-Acetamido-3-hydroxy-4-aminobutyrate (R13638, EC 3.5.4.44). Catalysed by ectoine hydrolase: Natoc_1848.
  L-Threonine <=> Glycine. L-Threonine <=> Glycine + Acetaldehyde (R00751, EC 4.1.2.48). Catalysed by threonine aldolase: Natoc_0137.
  Aminoacetone => Methylglyoxal. Aminoacetone + H2O + Oxygen <=> Methylglyoxal + Ammonia + Hydrogen peroxide (R02529, EC 1.4.3.21, 1.4.3.4). Catalysed by monoamine oxidase: Natoc_0578; primary-amine oxidase: Natoc_0595, Natoc_1202, Natoc_1215.
  Glycine <=> Glyoxylate. Glycine + 2-Oxoglutarate <=> Glyoxylate + L-Glutamate (R00372, EC 2.6.1.44). Catalysed by alanine-glyoxylate transaminase / serine-glyoxylate transaminase / serine-pyruvate transaminase: Natoc_1744.
  Glycine <=> L-Allothreonine. L-Allothreonine <=> Glycine + Acetaldehyde (R06171, EC 4.1.2.48). Catalysed by threonine aldolase: Natoc_0137.
  L-Threonine => 2-Oxobutanoate. L-Threonine <=> 2-Oxobutanoate + Ammonia (R00996, EC 4.3.1.19). Catalysed by threonine dehydratase: Natoc_1839, Natoc_2192, Natoc_3110, Natoc_3306, Natoc_4331.
  L-Serine <=> Hydroxypyruvate. L-Serine + Pyruvate <=> Hydroxypyruvate + L-Alanine (R00585, EC 2.6.1.51). Catalysed by alanine-glyoxylate transaminase / serine-glyoxylate transaminase / serine-pyruvate transaminase: Natoc_1744.
  L-Serine <=> Glycine. L-Serine + Glyoxylate <=> Hydroxypyruvate + Glycine (R00588, EC 2.6.1.45). Catalysed by alanine-glyoxylate transaminase / serine-glyoxylate transaminase / serine-pyruvate transaminase: Natoc_1744.
  L-Serine => L-Tryptophan. L-Serine + Indoleglycerol phosphate <=> L-Tryptophan + D-Glyceraldehyde 3-phosphate + H2O (R02722, EC 4.2.1.20). Catalysed by tryptophan synthase alpha chain: Natoc_0638; tryptophan synthase beta chain: Natoc_0639, Natoc_2089.
  D-Glycerate => 2-Phospho-D-glycerate. D-Glycerate + ATP <=> 2-Phospho-D-glycerate + ADP (R08572, EC 2.7.1.165). Catalysed by glycerate 2-kinase: Natoc_4314.
  2-Phospho-D-glycerate <=> 3-Phospho-D-glycerate (R01518, EC 5.4.2.12). Catalysed by 2,3-bisphosphoglycerate-independent phosphoglycerate mutase: Natoc_0446.

Modules complete in this genome
  Threonine biosynthesis, aspartate => homoserine => threonine (M00018)
  Glycine cleavage system (M00621)
